Organism: Oryza sativa Japonica Group

Ligands in cell-cell communication lists:
1. Os01g0801500: listed by PlantPhoneDB; from orthologs
2. Os01g0827700: listed by PlantPhoneDB; from orthologs
3. Os05g0495900: listed by PlantPhoneDB; from orthologs
4. Os09g0482200: listed by PlantPhoneDB; from orthologs
5. Q0JI31: listed by PlantPhoneDB; from orthologs
6. Q8S5X7: listed by PlantPhoneDB; from orthologs

Receptor: Q5ZCM3